Disease: carpal tunnel syndrome 1
Species: Mus musculus
Database: Rat Genome Database disease ontology annotations
Description: A carpal tunnel syndrome that has material basis in heterozygous mutation in the TTR gene on chromosome 18q12.1.
Identifier: DOID:0070466
Synonyms: CTS1
Parent terms: is a autosomal dominant disease; is a carpal tunnel syndrome
Evidence codes: ISO sequence orthology

Genes annotated directly (1):
- Ttr (transthyretin): ISO from OMIM; ISO from ClinVar PMID:10211412
